Organism: Pontibacterium sinense. Proteins placed by automatic annotation (unreviewed entries).

Sub-pathway: acetoacetate from (S)-3-hydroxy-3-methylglutaryl-CoA
Step 1 of 1: hydroxymethylglutaryl-CoA lyase (EC 4.1.3.4). Genes: IOQ59_14500 (A0A8J7FIN4)
  (3S)-3-hydroxy-3-methylglutaryl-CoA = acetoacetate + acetyl-CoA [RHEA:24404]

Pathway: (S)-3-hydroxy-3-methylglutaryl-CoA degradation (metabolic intermediate metabolism) in Pontibacterium sinense.
